Organism: Acinetobacter gerneri DSM 14967 = CIP 107464 = MTCC 9824. Proteins placed by automatic annotation (unreviewed entries).

Member: aconitate hydratase (EC 4.2.1.3); 2-methylisocitrate dehydratase (EC 4.2.1.99). Genes: F960_01543 (N8ZRV6)
  citrate = D-threo-isocitrate [RHEA:10336]
  (2S,3R)-3-hydroxybutane-1,2,3-tricarboxylate = 2-methyl-cis-aconitate + H2O [RHEA:17941]
Member: methylisocitrate lyase (EC 4.1.3.30). Genes: prpB (F960_03207, N8ZMH1)
  (2S,3R)-3-hydroxybutane-1,2,3-tricarboxylate = pyruvate + succinate [RHEA:16809]

Pathway: propanoate degradation (organic acid metabolism) in Acinetobacter gerneri DSM 14967 = CIP 107464 = MTCC 9824.
